# Nucleotide excision repair - Plasmodium berghei
KEGG pathway pbe03420
Organism: Plasmodium berghei (Eukaryotes > Protists > Alveolates > Apicomplexans)
The steps and any description are KEGG's general ones. This genome's genes are matched to them by orthology.
Class: Genetic Information Processing > Replication and repair

Nucleotide excision repair (NER) is a mechanism to recognize and repair bulky DNA damage caused by compounds, environmental carcinogens, and exposure to UV-light. In humans hereditary defects in the NER pathway are linked to at least three diseases: xeroderma pigmentosum (XP), Cockayne syndrome (CS), and trichothiodystrophy (TTD). The repair of damaged DNA involves at least 30 polypeptides within two different sub-pathways of NER known as transcription-coupled repair (TCR-NER) and global genome repair (GGR-NER). TCR refers to the expedited repair of lesions located in the actively transcribed strand of genes by RNA polymerase II (RNAP II). In GGR-NER the first step of damage recognition involves XPC-hHR23B complex together with XPE complex (in prokaryotes, uvrAB complex). The following steps of GGR-NER and TCR-NER are similar.

## Genes
PBANKA_1113800 (55150500): ATP-dependent DNA helicase UvrD, putative [K03657; EC 5.6.2.4]
PBANKA_0806200 (55149131): E3 ubiquitin-protein ligase RBX1, putative [K03868; EC 2.3.2.32]
PBANKA_1210100 (55150951): DNA repair protein RAD23, putative [K10839]
PBANKA_0807000 (55149139): DNA-directed RNA polymerase II subunit RPB1, putative [K03006; EC 2.7.7.6]
PBANKA_0312400 (55148046): DNA-directed RNA polymerase II subunit RPB2, putative [K03010; EC 2.7.7.6]
PBANKA_0823900 (55149311): DNA-directed RNA polymerase II subunit RPB3, putative [K03011]
PBANKA_0303200 (55147955): DNA-directed RNA polymerase II 16 kDa subunit, putative [K03012]
PBANKA_1140600 (55150772): DNA-directed RNA polymerases I, II, and III subunit RPABC1, putative [K03013]
PBANKA_0401900 (55148130): DNA-directed RNA polymerases I, II, and III subunit RPABC2, putative [K03014]
PBANKA_0511500 (55148419): DNA-directed RNA polymerase II subunit RPB7, putative [K03015]
PBANKA_1429500 (55152332): DNA-directed RNA polymerases I, II, and III subunit RPABC3, putative [K03016]
PBANKA_0203300 (55147787): DNA-directed RNA polymerase II subunit RPB9, putative [K03017]
PBANKA_0805400 (55149122): DNA-directed RNA polymerases I, II, and III subunit RPABC5, putative [K03007]
PBANKA_1355800 (55151914): DNA-directed RNA polymerases I, II, and III subunit RPABC4, putative [K03009]
PBANKA_1403400 (55152064): DNA-directed RNA polymerase II subunit RPB11, putative [K03008]
PBANKA_1212800 (55150978): MO15-related protein kinase [K02202; EC 2.7.11.22, 2.7.11.23]
PBANKA_1111900 (55150481): CDK-activating kinase assembly factor MAT1, putative [K10842]
PBANKA_1327061 (55151614): cyclin 1, putative [K06634]
PBANKA_0520500 (55148510): TFIIH basal transcription factor complex helicase XPB subunit, putative [K10843; EC 5.6.2.4]
PBANKA_0834900 (55149423): TFIIH basal transcription factor complex helicase XPD subunit, putative [K10844; EC 5.6.2.3]
PBANKA_1305800 (55151399): RNA polymerase II transcription factor B subunit 5, putative [K10845]
PBANKA_1413400 (55152165): general transcription factor IIH subunit 2, putative [K03142]
PBANKA_1130100 (55150667): RNA polymerase II transcription factor B subunit 4, putative [K03143]
PBANKA_1457500 (55152616): RNA polymerase II transcription factor B subunit 2, putative [K03144]
PBANKA_0303700 (55147960): DNA repair protein RAD2, putative [K10846]
PBANKA_1221000 (55151060): DNA repair protein RAD14, putative [K10847]
PBANKA_1007200 (55149991): replication protein A1, large subunit, putative [K07466]
PBANKA_1306000 (55151401): replication factor A protein 3, putative [K10740]
PBANKA_1144700 (55150812): DNA repair endonuclease XPF, putative [K10848; EC 3.1.-.-]
PBANKA_0301200 (55147934): ERCC1 nucleotide excision repair protein, putative [K10849]
PBANKA_0501300 (55148316): DNA polymerase delta catalytic subunit, putative [K02327; EC 2.7.7.7]
PBANKA_0406300 (55148175): DNA polymerase delta small subunit, putative [K02328]
PBANKA_1129100 (55150657): DNA polymerase epsilon catalytic subunit A, putative [K02324; EC 2.7.7.7]
PBANKA_1448900 (55152529): DNA polymerase epsilon subunit B, putative [K02325; EC 2.7.7.7]
PBANKA_1137900 (55150745): proliferating cell nuclear antigen 1, putative [K04802]
PBANKA_1441400 (55152453): proliferating cell nuclear antigen 2 [K04802]
PBANKA_0316000 (55148085): replication factor C subunit 1, putative [K10754]
PBANKA_0314700 (55148069): replication factor C subunit 2, putative [K10755]
PBANKA_1455100 (55152592): replication factor C subunit 4, putative [K10755]
PBANKA_0936500 (55149820): replication factor C subunit 5, putative [K10756]
PBANKA_1326800 (55151609): replication factor C subunit 3, putative [K10756]
PBANKA_1402600 (55152055): DNA ligase I, putative [K10747; EC 6.5.1.1, 6.5.1.6, 6.5.1.7]
